DTTP biosynthesis in Frieseomelitta varia

Class: Pyrimidine metabolism. Proteins placed by automatic annotation (unreviewed entries).

Member: thymidylate synthase (EC 2.1.1.45). Genes: E2986_04867 (A0A833RPH9)
  dUMP + (6R)-5,10-methylene-5,6,7,8-tetrahydrofolate = 7,8-dihydrofolate + dTMP [RHEA:12104]
